Carbohydrate-active enzymes of one genome, by CAZy family (locus or protein name [GenBank protein]).
Glycoside Hydrolases (GH) in 19 proteins; GlycosylTransferases (GT) in 47 proteins; Carbohydrate Esterases (CE) in 2 proteins; Carbohydrate-Binding Modules (CBM) in 5 proteins

GH3 (1): ACMYR3_03365 (NagZ) [XRK13215.1]
GH5 (1): ACMYR3_00185 [XRK12616.1]
GH17 (1): ACMYR3_11380 [XRK11593.1]
GH17+GT2 (1): ACMYR3_11390 [XRK11595.1]
GH23 (4): ACMYR3_03875 [XRK13313.1]; ACMYR3_12780 [XRK11852.1]; ACMYR3_00615 [XRK12701.1]; ACMYR3_02360 [XRK14143.1]
GH23+CBM50+CBM50 (1): ACMYR3_06675 [XRK13836.1]
GH39 (1): ACMYR3_03940 [XRK13324.1]
GH50 (1): ACMYR3_15025 [XRK12262.1]
GH51 (1): ACMYR3_12605 [XRK11817.1]
GH73 (1): ACMYR3_07400 (FlgJ) [XRK13968.1]
GH102 (1): ACMYR3_15560 [XRK12361.1]
GH103 (1): ACMYR3_05095 (MltB) [XRK13537.1]
GH135 (1): ACMYR3_09820 [XRK11305.1]
GH166+CE21 (1): ACMYR3_13025 [XRK11892.1]
GHnc (2): ACMYR3_08665 [XRK11090.1]; ACMYR3_16905 [XRK14350.1]
GT2 (7): ACMYR3_03880 [XRK13314.1]; ACMYR3_03820 (fragment) [XRK13302.1]; ACMYR3_01630 [XRK12891.1]; ACMYR3_06580 [XRK13819.1]; ACMYR3_13155 [XRK11918.1]; ACMYR3_00175 [XRK12614.1]; ACMYR3_01605 [XRK12886.1]
GT4 (15): ACMYR3_03950 [XRK13326.1]; ACMYR3_03935 [XRK13323.1]; ACMYR3_12975 [XRK11883.1]; ACMYR3_12385 [XRK11775.1]; ACMYR3_00170 [XRK12613.1]; ACMYR3_00110 [XRK14125.1]; ACMYR3_00540 [XRK12686.1]; ACMYR3_00195 [XRK12618.1]; ACMYR3_13050 (PelF) [XRK11897.1]; ACMYR3_03825 [XRK13303.1]; ACMYR3_02670 [XRK13085.1]; ACMYR3_16135 [XRK12468.1]; ACMYR3_12970 [XRK11882.1]; ACMYR3_00145 [XRK12608.1]; ACMYR3_00105 [XRK12601.1]
GT4+GT2 (1): ACMYR3_01650 [XRK12895.1]
GT8 (1): ACMYR3_02135 [XRK12988.1]
GT9 (1): ACMYR3_01680 (WaaC) [XRK12900.1]
GT19 (1): ACMYR3_09090 (LpxB) [XRK11172.1]
GT20 (1): ACMYR3_02700 [XRK13089.1]
GT28 (1): ACMYR3_14880 (MurG) [XRK12239.1]
GT30 (1): ACMYR3_01690 (WaaA) [XRK12902.1]
GT32+GT2 (1): ACMYR3_06430 [XRK13789.1]
GT41 (2): ACMYR3_03750 [XRK13288.1]; ACMYR3_09175 [XRK11186.1]
GT51 (3): ACMYR3_01495 (MtgA) [XRK12866.1]; ACMYR3_13895 [XRK12058.1]; ACMYR3_16535 [XRK14274.1]
GT83 (1): ACMYR3_06590 [XRK13821.1]
GT104 (1): ACMYR3_03525 (EarP) [XRK13247.1]
GT119 (2): ACMYR3_16630 (RodA) [XRK14276.1]; ACMYR3_14885 (FtsW) [XRK12240.1]
GT121 (2): ACMYR3_16235 [XRK12487.1]; ACMYR3_02145 [XRK12990.1]
GT128 (1): ACMYR3_12610 [XRK11818.1]
GTnc (2): ACMYR3_01615 (WecB) [XRK12888.1]; ACMYR3_01610 [XRK12887.1]
CE11 (1): ACMYR3_14850 (LpxC) (fragment) [XRK12234.1]
CBM50 (4): ACMYR3_12300 (LysM) [XRK14238.1]; ACMYR3_16185 [XRK12478.1]; ACMYR3_10070 [XRK14216.1]; ACMYR3_01970 [XRK12957.1]

Name of this entry: Ampullimonas aquatilis LMG 28208.